Spermidine biosynthesis in Hymenobacter psychrophilus

Class: Amine and polyamine biosynthesis. Proteins placed by automatic annotation (unreviewed entries).

Sub-pathway: spermidine from putrescine
Step 1 of 1: spermidine synthase (EC 2.5.1.16). Genes: speE (SAMN04488069_10597, A0A1H3GMT4)
  S-adenosyl 3-(methylsulfanyl)propylamine + putrescine = S-methyl-5'-thioadenosine + spermidine + H(+) [RHEA:12721]
